DNA replication in Drosophila persimilis

Class: Genetic information processing. Proteins placed by automatic annotation (unreviewed entries).

Member: ribonucleoside-diphosphate reductase (EC 1.17.4.1). Genes: Dper\GL19156 (Dper_GL19156, B4G7A7)
  a 2'-deoxyribonucleoside 5'-diphosphate + [thioredoxin]-disulfide + H2O = a ribonucleoside 5'-diphosphate + [thioredoxin]-dithiol [RHEA:23252]
